Biotin biosynthesis in endosymbiont of Ridgeia piscesae

Class: Cofactor biosynthesis. Proteins placed by automatic annotation (unreviewed entries).

Sub-pathway: 7,8-diaminononanoate from 8-amino-7-oxononanoate (SAM route)
Step 1 of 1: adenosylmethionine--8-amino-7-oxononanoate transaminase (EC 2.6.1.62). Genes: bioA (Ga0074115_10533, A0A0T5YV01)
  (8S)-8-amino-7-oxononanoate + S-adenosyl-L-methionine = S-adenosyl-4-methylsulfanyl-2-oxobutanoate + (7R,8S)-7,8-diammoniononanoate [RHEA:16861]

Sub-pathway: biotin from 7,8-diaminononanoate
Step 1 of 2: dethiobiotin synthase (EC 6.3.3.3). Genes: bioD (Ga0074115_11515, A0A0T5Z305)
  (7R,8S)-7,8-diammoniononanoate + CO2 + ATP = (4R,5S)-dethiobiotin + ADP + phosphate + 3 H(+) [RHEA:15805]
Step 2 of 2: biotin synthase (EC 2.8.1.6). Genes: bioB (Ga0074115_11519, A0A0T5YXB5)
  (4R,5S)-dethiobiotin + (sulfur carrier)-SH + 2 reduced [2Fe-2S]-[ferredoxin] + 2 S-adenosyl-L-methionine = (sulfur carrier)-H + biotin + 2 5'-deoxyadenosine + 2 L-methionine + 2 oxidized [2Fe-2S]-[ferredoxin] [RHEA:22060]

Not placed at a step:
Member: malonyl-[acyl-carrier protein] O-methyltransferase (EC 2.1.1.197). Genes: bioC (Ga0074115_11516, A0A0T5YX20)
  malonyl-[ACP] + S-adenosyl-L-methionine = malonyl-[ACP] methyl ester + S-adenosyl-L-homocysteine [RHEA:17105]
Member: 8-amino-7-oxononanoate synthase (EC 2.3.1.47). Genes: bioF (Ga0074115_11518, A0A0T5YX47)
  6-carboxyhexanoyl-[ACP] + L-alanine + H(+) = (8S)-8-amino-7-oxononanoate + holo-[ACP] + CO2 [RHEA:42288]
Member: pimeloyl-[acyl-carrier protein] methyl ester esterase (EC 3.1.1.85). Genes: bioH (Ga0074115_11517, A0A0T5YXA3)
  6-carboxyhexanoyl-[ACP] methyl ester + H2O = 6-carboxyhexanoyl-[ACP] + methanol + H(+) [RHEA:42700]
